Gut microbiome atlas model msp_0476: Histidine metabolism
Organism: Muribaculaceae bacterium sp5 (metagenomic species pangenome msp_0476)
10 reactions.
The model file names no subsystems; reactions are grouped by the subsystem or pathway that their identifiers have in BiGG, VMH, KEGG or MetaCyc, so a group may be only a fragment of its pathway.

reaction | equation | compartment | EC | gene rule | PMID
L-Histidine ammonia-lyase | L-Histidine <-> NH3 + Urocanate | cytosol | 4.3.1.3 | - | -
4-imidazolone-5-propanoate amidohydrolase | H2O + 4-Imidazolone-5-propanoate -> N-Formimino-L-glutamate | cytosol | 3.5.2.7 | - | -
5-Formiminotetrahydrofolate:L-glutamate N-formiminotransferase | L-Glutamate + 5-Formiminotetrahydrofolate <-> Tetrahydrofolate + N-Formimino-L-glutamate | cytosol | 2.1.2.5 | - | -
4,5-Dihydro-4-oxo-5-imidazolepropanoate hydro-lyase | 4-Imidazolone-5-propanoate -> H2O + Urocanate | cytosol | 4.2.1.49 | - | -
L-Histidinol-phosphate phosphohydrolase | H2O + L-histidinol-phosphate -> Phosphate + H+ + L-Histidinol | cytosol | 3.1.3.15 | - | -
5-Amino-2-oxopentanoate:2-oxoglutarate aminotransferase | 2-Oxoglutarate + L-histidinol-phosphate <-> L-Glutamate + imidazole acetol-phosphate | cytosol | 2.6.1.9 | - | -
D-erythro-1-(Imidazol-4-yl)glycerol 3-phosphate hydro-lyase | D-erythro-imidazol-glycerol-phosphate -> H2O + imidazole acetol-phosphate | cytosol | 4.2.1.19 | - | -
Phosphoribosyl-ATP pyrophosphohydrolase | H2O + Phosphoribosyl-ATP -> PPi + Phosphoribosyl-AMP | cytosol | 3.6.1.31 | - | -
1-(5-phospho-D-ribosyl)-AMP 1,6-hydrolase | H2O + Phosphoribosyl-AMP <-> phosphoribosylformiminoaicar-phosphate | cytosol | 3.5.4.19 | - | -
Imidazole acetaldehyde:NAD+ oxidoreductase | H2O + NAD + Imidazole acetaldehyde -> NADH + 2 H+ + 4-Imidazoleacetate | cytosol | 1.2.1.3 | - | -